A KEGG organism pathway
Organism: Anaerolineaceae bacterium oral taxon 439 (Prokaryotes > Bacteria > Chloroflexota > unclassified Anaerolineaceae)
Genes are placed on KEGG's reference pathway by orthology. The organism may not use every step.

## Reaction sequence 1 (genes listed for only part of it)
(1) Pyruvate + Thiamin diphosphate => 2-(alpha-Hydroxyethyl)thiamine diphosphate. Reaction R00014. No gene is listed for this step.
(2) 2-(alpha-Hydroxyethyl)thiamine diphosphate + Enzyme N6-(lipoyl)lysine => [Dihydrolipoyllysine-residue acetyltransferase] S-acetyldihydrolipoyllysine + Thiamin diphosphate. Reaction R03270. No gene is listed for this step.
(3) [Dihydrolipoyllysine-residue acetyltransferase] S-acetyldihydrolipoyllysine <=> Acetyl-CoA + Enzyme N6-(dihydrolipoyl)lysine. Reaction R02569. No gene is listed for this step.
Alternative to steps 1-3: Pyruvate => Acetyl-CoA. Pyruvate + CoA + NAD+ <=> Acetyl-CoA + CO2 + NADH + H+ (R00209, EC 1.2.1.104). Catalysed by dihydrolipoyl dehydrogenase: BEQ56_00570. Alternatively: 2 Reduced ferredoxin + Acetyl-CoA + CO2 + 2 H+ <=> 2 Oxidized ferredoxin + Pyruvate + CoA (R01196, EC 1.2.7.1, 1.2.7.11). Catalysed by 2-oxoglutarate/2-oxoacid ferredoxin oxidoreductase subunit alpha: BEQ56_08160; 2-oxoglutarate/2-oxoacid ferredoxin oxidoreductase subunit beta: BEQ56_08155; pyruvate-ferredoxin/flavodoxin oxidoreductase: BEQ56_12160. Alternatively: Pyruvate + CoA + Oxidized flavodoxin <=> Acetyl-CoA + CO2 + Reduced flavodoxin (R10866, EC 1.2.8.1). Catalysed by pyruvate-ferredoxin/flavodoxin oxidoreductase: BEQ56_12160.
(4) Enzyme N6-(dihydrolipoyl)lysine <=> Enzyme N6-(lipoyl)lysine. Enzyme N6-(dihydrolipoyl)lysine + NAD+ <=> Enzyme N6-(lipoyl)lysine + NADH + H+ (R07618, EC 1.8.1.4). Catalysed by dihydrolipoyl dehydrogenase: BEQ56_00570.

## Reaction sequence 2
(1) (S)-Malate <=> Pyruvate + CO2. (S)-Malate + NADP+ <=> Pyruvate + CO2 + NADPH + H+ (R00216, EC 1.1.1.40). Catalysed by malate dehydrogenase (oxaloacetate-decarboxylating)(NADP+): BEQ56_11390.
(2) Pyruvate <=> Phosphoenolpyruvate. ATP + Pyruvate + Orthophosphate <=> AMP + Phosphoenolpyruvate + Diphosphate (R00206, EC 2.7.9.1). Catalysed by pyruvate, orthophosphate dikinase: BEQ56_09135.

## Further reactions
Acetate <=> Acetyl-CoA. ATP + Acetate + CoA <=> ADP + Acetyl-CoA + Orthophosphate (R00229, EC 6.2.1.13). Catalysed by acetate---CoA ligase (ADP-forming): BEQ56_06445.
Acetate <=> Acetyl adenylate. ATP + Acetate <=> Diphosphate + Acetyl adenylate (R00316, EC 6.2.1.1). Catalysed by acetyl-CoA synthetase: BEQ56_00165.
Acetyl adenylate <=> Acetyl-CoA. Acetyl adenylate + CoA <=> AMP + Acetyl-CoA (R00236, EC 6.2.1.1). Catalysed by acetyl-CoA synthetase: BEQ56_00165.
Acetyl-CoA => Acetoacetyl-CoA. 2 Acetyl-CoA <=> CoA + Acetoacetyl-CoA (R00238, EC 2.3.1.9). Catalysed by acetyl-CoA C-acetyltransferase: BEQ56_05250, BEQ56_10120, BEQ56_02385.
Acetyl-CoA <=> Acetate. Acetyl-CoA + Propanoate <=> Acetate + Propanoyl-CoA (R00928, EC 2.8.3.1). Catalysed by propionate CoA-transferase: BEQ56_10110.
Acetyl-CoA => alpha-Isopropylmalate. alpha-Isopropylmalate + CoA <=> Acetyl-CoA + 3-Methyl-2-oxobutanoic acid + H2O (R01213, EC 2.3.3.13). Catalysed by 2-isopropylmalate synthase: BEQ56_07015.
Oxaloacetate <=> Phosphoenolpyruvate. ATP + Oxaloacetate <=> ADP + Phosphoenolpyruvate + CO2 (R00341, EC 4.1.1.49). Catalysed by phosphoenolpyruvate carboxykinase (ATP): BEQ56_07585.
Oxaloacetate => Pyruvate. Oxaloacetate + 2 Sodium cation <=> Pyruvate + CO2 + 2 Sodium cation (R12212, EC 7.2.4.2). Catalysed by oxaloacetate decarboxylase (Na+ extruding) subunit alpha: BEQ56_08980; carboxybiotin decarboxylase: BEQ56_03015.
(S)-Malate <=> Fumarate. (S)-Malate <=> Fumarate + H2O (R01082, EC 4.2.1.2). Catalysed by fumarate hydratase subunit alpha: BEQ56_05630; fumarate hydratase subunit beta: BEQ56_05625.
(S)-Lactate <=> Pyruvate. (S)-Lactate + NAD+ <=> Pyruvate + NADH + H+ (R00703, EC 1.1.1.27). Catalysed by L-lactate dehydrogenase: BEQ56_04810.
(S)-Lactate <=> (R)-Lactate (R01450, EC 5.1.2.1). Catalysed by lactate racemase: BEQ56_08965.
Acetaldehyde <=> Acetyl-CoA. Acetaldehyde + CoA + NAD+ <=> Acetyl-CoA + NADH + H+ (R00228, EC 1.2.1.10). Catalysed by acetaldehyde dehydrogenase / alcohol dehydrogenase: BEQ56_06260.
Ethanol <=> Acetaldehyde. Ethanol + NAD+ <=> Acetaldehyde + NADH + H+ (R00754, EC 1.1.1.1). Catalysed by acetaldehyde dehydrogenase / alcohol dehydrogenase: BEQ56_06260.
(R)-S-Lactoylglutathione => (R)-Lactate. (R)-S-Lactoylglutathione + H2O <=> Glutathione + (R)-Lactate (R01736, EC 3.1.2.6). Catalysed by hydroxyacylglutathione hydrolase: BEQ56_10495, BEQ56_06555.
(R)-S-Lactoylglutathione <=> Methylglyoxal. (R)-S-Lactoylglutathione <=> Glutathione + Methylglyoxal (R02530, EC 4.4.1.5). Catalysed by lactoylglutathione lyase: BEQ56_09105.

The pathway described above: Pyruvate metabolism - Anaerolineaceae bacterium oral taxon 439
KEGG pathway abao00620
Class: Metabolism > Carbohydrate metabolism

## Modules complete in this genome
Pyruvate oxidation, pyruvate => acetyl-CoA (M00307)
CAM (Crassulacean acid metabolism), light (M00169)
